Organism: Brassica oleracea
Source: MapMan bin assignment (PLAZA 5.0)

Genes assigned to this bin (2):
- BolC2t08015H
- BolC9t57154H

MapMan bin: Protein biosynthesis > organelle machinery > mitochondrial ribosome > large ribosomal subunit proteome > component mtRPL9
Identifier: 17.7.1.1.9
Parent bin: Protein biosynthesis > organelle machinery > mitochondrial ribosome > large ribosomal subunit proteome
